# Protein biosynthesis > organelle machinery > mitochondrial ribosome biogenesis > small ribosomal subunit proteome

Organism: Glycine max
Source: MapMan bin assignment (MapMan store resource 533)

Protein biosynthesis > organelle machinery > mitochondrial ribosome biogenesis > small ribosomal subunit proteome > component uS2m (1):
LOC100812583

Protein biosynthesis > organelle machinery > mitochondrial ribosome biogenesis > small ribosomal subunit proteome > component uS11m (2):
LOC100783046, LOC100799648

Protein biosynthesis > organelle machinery > mitochondrial ribosome biogenesis > small ribosomal subunit proteome > component uS12m (1):
- afr34304.1

Protein biosynthesis > organelle machinery > mitochondrial ribosome biogenesis > small ribosomal subunit proteome > component uS13c or uS13m (1):
- RSP13 (ribosomal protein S13)

Protein biosynthesis > organelle machinery > mitochondrial ribosome biogenesis > small ribosomal subunit proteome > component uS14m (1):
afr34301.1

Protein biosynthesis > organelle machinery > mitochondrial ribosome biogenesis > small ribosomal subunit proteome > component uS15m (1):
- LOC100820600 (uncharacterized LOC100820600)

Protein biosynthesis > organelle machinery > mitochondrial ribosome biogenesis > small ribosomal subunit proteome > component bS16m (4):
- LOC100499851 (uncharacterized LOC100499851)
- LOC100527012 (30S ribosomal protein S16)
- LOC100305630 (uncharacterized LOC100305630)
- LOC100788481 (30S ribosomal protein S16-like)

Protein biosynthesis > organelle machinery > mitochondrial ribosome biogenesis > small ribosomal subunit proteome > component uS17m (3):
LOC100305504, LOC100500188, LOC100794499

Protein biosynthesis > organelle machinery > mitochondrial ribosome biogenesis > small ribosomal subunit proteome > component bS18m (1):
- LOC100820548 (30S ribosomal protein S18)

Protein biosynthesis > organelle machinery > mitochondrial ribosome biogenesis > small ribosomal subunit proteome > component uS19m (2):
- LOC100782150 (ribosomal protein S19, mitochondrial)
- LOC100305608 (putative ribosomal protein S19)

Protein biosynthesis > organelle machinery > mitochondrial ribosome biogenesis > small ribosomal subunit proteome > component bS21m or bS21c (2):
- LOC100500533 (uncharacterized LOC100500533)
- LOC100306156 (ribosomal protein S21 family protein)

Protein biosynthesis > organelle machinery > mitochondrial ribosome biogenesis > small ribosomal subunit proteome > component uS3m (1):
afr34324.1

Protein biosynthesis > organelle machinery > mitochondrial ribosome biogenesis > small ribosomal subunit proteome > component mS22 (2):
LOC100820559 glyma.18g154300

Protein biosynthesis > organelle machinery > mitochondrial ribosome biogenesis > small ribosomal subunit proteome > component mS23 (3):
- LOC100527021 (uncharacterized LOC100527021)
- LOC100817240 (uncharacterized LOC100817240)
- LOC100788973 (uncharacterized LOC100788973)

Protein biosynthesis > organelle machinery > mitochondrial ribosome biogenesis > small ribosomal subunit proteome > component mS29 (2):
- LOC100786442 (uncharacterized LOC100786442)
- LOC100811097 (28S ribosomal protein S29, mitochondrial-like)

Protein biosynthesis > organelle machinery > mitochondrial ribosome biogenesis > small ribosomal subunit proteome > component mS33 (3):
- LOC100775975 (28S ribosomal protein S33, mitochondrial-like)
- LOC100788607 (uncharacterized LOC100788607)
- LOC100801934 (28S ribosomal protein S33, mitochondrial-like)

Protein biosynthesis > organelle machinery > mitochondrial ribosome biogenesis > small ribosomal subunit proteome > component mS34 (4):
- LOC100306657 (uncharacterized LOC100306657)
- LOC100777329 (uncharacterized LOC100777329)
- LOC100816970 (uncharacterized LOC100816970)
- LOC100820545 (uncharacterized LOC100820545)

Protein biosynthesis > organelle machinery > mitochondrial ribosome biogenesis > small ribosomal subunit proteome > component mS35 (2):
LOC100793641, LOC100500426

Protein biosynthesis > organelle machinery > mitochondrial ribosome biogenesis > small ribosomal subunit proteome > component mS47 (2):
LOC100790810, LOC100808892

Protein biosynthesis > organelle machinery > mitochondrial ribosome biogenesis > small ribosomal subunit proteome > component mS76 (1):
- LOC100793100 (pentatricopeptide repeat-containing protein At1g61870, mitochondrial)

Protein biosynthesis > organelle machinery > mitochondrial ribosome biogenesis > small ribosomal subunit proteome > component mS77 (2):
LOC100794017, LOC100801933

Protein biosynthesis > organelle machinery > mitochondrial ribosome biogenesis > small ribosomal subunit proteome > component mS78/mS79 (3):
LOC100793100, LOC100804069, LOC100804582

Protein biosynthesis > organelle machinery > mitochondrial ribosome biogenesis > small ribosomal subunit proteome > component uS4m (1):
- afr34319.1

Protein biosynthesis > organelle machinery > mitochondrial ribosome biogenesis > small ribosomal subunit proteome > component mS80 (2):
LOC100787612, LOC100797694

Protein biosynthesis > organelle machinery > mitochondrial ribosome biogenesis > small ribosomal subunit proteome > component mS81 (5):
LOC100798825, LOC100815857, LOC100786212, LOC100801257, glyma.17g124200

Protein biosynthesis > organelle machinery > mitochondrial ribosome biogenesis > small ribosomal subunit proteome > component mS82 (2):
- LOC100788834 (uncharacterized LOC100788834)
- LOC100806735 (uncharacterized LOC100806735)

Protein biosynthesis > organelle machinery > mitochondrial ribosome biogenesis > small ribosomal subunit proteome > component mS83 (2):
LOC100792566, LOC100813371

Protein biosynthesis > organelle machinery > mitochondrial ribosome biogenesis > small ribosomal subunit proteome > component mS84 (2):
LOC100780900, LOC100805847

Protein biosynthesis > organelle machinery > mitochondrial ribosome biogenesis > small ribosomal subunit proteome > component mS86 (2):
- LOC100499760 (uncharacterized LOC100499760)
- LOC100527812 (uncharacterized LOC100527812)

Protein biosynthesis > organelle machinery > mitochondrial ribosome biogenesis > small ribosomal subunit proteome > component mS87 (2):
LOC100306511, LOC100499861

Protein biosynthesis > organelle machinery > mitochondrial ribosome biogenesis > small ribosomal subunit proteome > component bTHXm (2):
- LOC102669664 (30S ribosomal protein S31)
- LOC113001441 (30S ribosomal protein S31, mitochondrial)

Protein biosynthesis > organelle machinery > mitochondrial ribosome biogenesis > small ribosomal subunit proteome > component uS5m (2):
LOC100800084, glyma.06g081400

Protein biosynthesis > organelle machinery > mitochondrial ribosome biogenesis > small ribosomal subunit proteome > component uS6m (2):
- LOC100305721 (uncharacterized LOC100305721)
- LOC100500532 (bS6_MRPS6 domain-containing protein)

Protein biosynthesis > organelle machinery > mitochondrial ribosome biogenesis > small ribosomal subunit proteome > component uS8m (2):
- LOC100306361 (uncharacterized LOC100306361)
- LOC100792186 (40S ribosomal protein S15a-5)

Protein biosynthesis > organelle machinery > mitochondrial ribosome biogenesis > small ribosomal subunit proteome > component uS9m (2):
- LOC100796918 (28S ribosomal protein S9, mitochondrial-like)
- LOC100797241 (30S ribosomal protein S9, mitochondrial)

Protein biosynthesis > organelle machinery > mitochondrial ribosome biogenesis > small ribosomal subunit proteome > component uS10m (3):
- afr34307.1
- glyma.17g185500
- glyma.07g002400

Identifier: 17.6.1.3
Parent bin: Protein biosynthesis > organelle machinery > mitochondrial ribosome biogenesis
Child terms with annotated genes: Protein biosynthesis > organelle machinery > mitochondrial ribosome biogenesis > small ribosomal subunit proteome > component uS2m (1); Protein biosynthesis > organelle machinery > mitochondrial ribosome biogenesis > small ribosomal subunit proteome > component uS11m (2); Protein biosynthesis > organelle machinery > mitochondrial ribosome biogenesis > small ribosomal subunit proteome > component uS12m (1); Protein biosynthesis > organelle machinery > mitochondrial ribosome biogenesis > small ribosomal subunit proteome > component uS13c or uS13m (1); Protein biosynthesis > organelle machinery > mitochondrial ribosome biogenesis > small ribosomal subunit proteome > component uS14m (1); Protein biosynthesis > organelle machinery > mitochondrial ribosome biogenesis > small ribosomal subunit proteome > component uS15m (1); Protein biosynthesis > organelle machinery > mitochondrial ribosome biogenesis > small ribosomal subunit proteome > component bS16m (4); Protein biosynthesis > organelle machinery > mitochondrial ribosome biogenesis > small ribosomal subunit proteome > component uS17m (3); Protein biosynthesis > organelle machinery > mitochondrial ribosome biogenesis > small ribosomal subunit proteome > component bS18m (1); Protein biosynthesis > organelle machinery > mitochondrial ribosome biogenesis > small ribosomal subunit proteome > component uS19m (2); Protein biosynthesis > organelle machinery > mitochondrial ribosome biogenesis > small ribosomal subunit proteome > component bS21m or bS21c (2); Protein biosynthesis > organelle machinery > mitochondrial ribosome biogenesis > small ribosomal subunit proteome > component uS3m (1); Protein biosynthesis > organelle machinery > mitochondrial ribosome biogenesis > small ribosomal subunit proteome > component mS22 (2); Protein biosynthesis > organelle machinery > mitochondrial ribosome biogenesis > small ribosomal subunit proteome > component mS23 (3); Protein biosynthesis > organelle machinery > mitochondrial ribosome biogenesis > small ribosomal subunit proteome > component mS29 (2); Protein biosynthesis > organelle machinery > mitochondrial ribosome biogenesis > small ribosomal subunit proteome > component mS33 (3); Protein biosynthesis > organelle machinery > mitochondrial ribosome biogenesis > small ribosomal subunit proteome > component mS34 (4); Protein biosynthesis > organelle machinery > mitochondrial ribosome biogenesis > small ribosomal subunit proteome > component mS35 (2); Protein biosynthesis > organelle machinery > mitochondrial ribosome biogenesis > small ribosomal subunit proteome > component mS47 (2); Protein biosynthesis > organelle machinery > mitochondrial ribosome biogenesis > small ribosomal subunit proteome > component mS76 (1); Protein biosynthesis > organelle machinery > mitochondrial ribosome biogenesis > small ribosomal subunit proteome > component mS77 (2); Protein biosynthesis > organelle machinery > mitochondrial ribosome biogenesis > small ribosomal subunit proteome > component mS78/mS79 (3); Protein biosynthesis > organelle machinery > mitochondrial ribosome biogenesis > small ribosomal subunit proteome > component uS4m (1); Protein biosynthesis > organelle machinery > mitochondrial ribosome biogenesis > small ribosomal subunit proteome > component mS80 (2); Protein biosynthesis > organelle machinery > mitochondrial ribosome biogenesis > small ribosomal subunit proteome > component mS81 (5); Protein biosynthesis > organelle machinery > mitochondrial ribosome biogenesis > small ribosomal subunit proteome > component mS82 (2); Protein biosynthesis > organelle machinery > mitochondrial ribosome biogenesis > small ribosomal subunit proteome > component mS83 (2); Protein biosynthesis > organelle machinery > mitochondrial ribosome biogenesis > small ribosomal subunit proteome > component mS84 (2); Protein biosynthesis > organelle machinery > mitochondrial ribosome biogenesis > small ribosomal subunit proteome > component mS86 (2); Protein biosynthesis > organelle machinery > mitochondrial ribosome biogenesis > small ribosomal subunit proteome > component mS87 (2); Protein biosynthesis > organelle machinery > mitochondrial ribosome biogenesis > small ribosomal subunit proteome > component bTHXm (2); Protein biosynthesis > organelle machinery > mitochondrial ribosome biogenesis > small ribosomal subunit proteome > component uS5m (2); Protein biosynthesis > organelle machinery > mitochondrial ribosome biogenesis > small ribosomal subunit proteome > component uS6m (2); Protein biosynthesis > organelle machinery > mitochondrial ribosome biogenesis > small ribosomal subunit proteome > component uS8m (2); Protein biosynthesis > organelle machinery > mitochondrial ribosome biogenesis > small ribosomal subunit proteome > component uS9m (2); Protein biosynthesis > organelle machinery > mitochondrial ribosome biogenesis > small ribosomal subunit proteome > component uS10m (3)
